Pathway: O-Antigen nucleotide sugar biosynthesis - Qipengyuania gelatinilytica
KEGG pathway qge00541
Organism: Qipengyuania gelatinilytica (Prokaryotes > Bacteria > Alphaproteobacteria > Qipengyuania)
The steps and any description are KEGG's general ones. This genome's genes are matched to them by orthology.
Class: Metabolism > Glycan biosynthesis and metabolism

dTDP-L-Rha biosynthesis, Glc-1P => dTDP-L-Rha (module M00793, complete in this genome):
1) D-Glucose 1-phosphate => dTDP-glucose. dTTP + D-Glucose 1-phosphate <=> Diphosphate + dTDP-glucose (R02328, EC 2.7.7.24). Catalysed by glucose-1-phosphate thymidylyltransferase: rfbA (K3136_13555).
2) dTDP-glucose => dTDP-4-oxo-6-deoxy-D-glucose. dTDP-glucose <=> dTDP-4-oxo-6-deoxy-D-glucose + H2O (R06513, EC 4.2.1.46). Catalysed by dTDP-glucose 4,6-dehydratase: rfbB (K3136_13570), K3136_03175.
3) dTDP-4-oxo-6-deoxy-D-glucose <=> dTDP-4-dehydro-beta-L-rhamnose (R06514, EC 5.1.3.13). Catalysed by dTDP-4-dehydrorhamnose 3,5-epimerase: rfbC (K3136_13560).
4) dTDP-4-dehydro-beta-L-rhamnose => dTDP-L-rhamnose. dTDP-L-rhamnose + NADP+ <=> dTDP-4-dehydro-beta-L-rhamnose + NADPH + H+ (R02777, EC 1.1.1.133). Catalysed by dTDP-4-dehydrorhamnose reductase: rfbD (K3136_13565).

GDP-L-Fuc biosynthesis, GDP-Man => GDP-L-Fuc (module M01016, complete in this genome):
1) GDP-mannose => GDP-4-dehydro-6-deoxy-D-mannose. GDP-mannose <=> GDP-4-dehydro-6-deoxy-D-mannose + H2O (R00888, EC 4.2.1.47). Catalysed by GDPmannose 4,6-dehydratase: gmd (K3136_08910).
2) GDP-4-dehydro-6-deoxy-D-mannose => GDP-L-fucose. GDP-L-fucose + NADP+ <=> GDP-4-dehydro-6-deoxy-D-mannose + NADPH + H+ (R05692, EC 1.1.1.271). Catalysed by GDP-L-fucose synthase: K3136_08905.

CDP-Abe biosynthesis, Glc-1P => CDP-Abe (module M01030, partly present):
1) D-Glucose 1-phosphate <=> CDP-glucose. CTP + D-Glucose 1-phosphate <=> Diphosphate + CDP-glucose (R00956, EC 2.7.7.33). Catalysed by glucose-1-phosphate cytidylyltransferase: rfbF (K3136_03155).
2) CDP-glucose => CDP-4-dehydro-6-deoxy-D-glucose. CDP-glucose <=> CDP-4-dehydro-6-deoxy-D-glucose + H2O (R02426, EC 4.2.1.45). Catalysed by CDP-glucose 4,6-dehydratase: rfbG (K3136_03160).
3) CDP-4-dehydro-6-deoxy-D-glucose => CDP-4-dehydro-3,6-dideoxy-D-glucose. Reaction R03391 or R03392. No gene is listed for this step.
4) CDP-4-dehydro-3,6-dideoxy-D-glucose => CDP-abequose. Reaction R08711. No gene is listed for this step.

Further reactions:
  UDP-glucose => UDP-glucuronate. UDP-glucose + H2O + 2 NAD+ <=> UDP-glucuronate + 2 NADH + 2 H+ (R00286, EC 1.1.1.22). Catalysed by UDPglucose 6-dehydrogenase: K3136_11695, K3136_03190.
  UDP-N-acetyl-alpha-D-glucosamine <=> UDP-N-acetyl-D-mannosamine (R00420, EC 5.1.3.14). Catalysed by UDP-N-acetylglucosamine 2-epimerase (non-hydrolysing): wecB (K3136_08850).
  D-Mannose 1-phosphate <=> GDP-mannose. GTP + D-Mannose 1-phosphate <=> Diphosphate + GDP-mannose (R00885, EC 2.7.7.13). Catalysed by mannose-1-phosphate guanylyltransferase: K3136_06165.
  D-Glucose 1-phosphate <=> UDP-glucose. UTP + D-Glucose 1-phosphate <=> Diphosphate + UDP-glucose (R00289, EC 2.7.7.9). Catalysed by UTP--glucose-1-phosphate uridylyltransferase: galU (K3136_07695).
  N-Acetyl-alpha-D-glucosamine 1-phosphate => UDP-N-acetyl-alpha-D-glucosamine. UTP + N-Acetyl-alpha-D-glucosamine 1-phosphate <=> Diphosphate + UDP-N-acetyl-alpha-D-glucosamine (R00416, EC 2.7.7.23). Catalysed by bifunctional UDP-N-acetylglucosamine pyrophosphorylase / glucosamine-1-phosphate N-acetyltransferase: glmU (K3136_12800).

Other genes on the map:
  galE (K3136_06495): UDP-glucose 4-epimerase GalE [K01784; EC 5.1.3.2]
  K3136_08860: GDP-mannose 4,6-dehydratase [K08679; EC 5.1.3.6]
  K3136_06160: class I mannose-6-phosphate isomerase [K01809; EC 5.3.1.8]
  K3136_09155: phosphomannomutase/phosphoglucomutase [K01840; EC 5.4.2.8]

Modules complete in this genome:
  dTDP-L-Rha biosynthesis, Glc-1P => dTDP-L-Rha (M00793)
  GDP-L-Fuc biosynthesis, GDP-Man => GDP-L-Fuc (M01016)
